Galactose metabolism - Flammeovirga yaeyamensis
KEGG pathway fya00052
Organism: Flammeovirga yaeyamensis (Prokaryotes > Bacteria > Bacteroidota > Flammeovirga)
Projected from a reference pathway through KEGG orthologs, so not all of it need apply to this organism.
Class: Metabolism > Carbohydrate metabolism

## Galactose degradation, Leloir pathway, galactose => alpha-D-glucose-1P (module M00632, complete in this genome)
(1) D-Galactose <=> alpha-D-Galactose (R10619, EC 5.1.3.3). Catalysed by aldose 1-epimerase: KMW28_21885, KMW28_22030, KMW28_27520.
(2) alpha-D-Galactose => alpha-D-Galactose 1-phosphate. ATP + alpha-D-Galactose <=> ADP + alpha-D-Galactose 1-phosphate (R01092, EC 2.7.1.6). Catalysed by galactokinase: galK (KMW28_27505).
(3) alpha-D-Galactose 1-phosphate + UDP-glucose <=> UDP-alpha-D-galactose + D-Glucose 1-phosphate. UDP-glucose + alpha-D-Galactose 1-phosphate <=> D-Glucose 1-phosphate + UDP-alpha-D-galactose (R00955, EC 2.7.7.12). Catalysed by UDPglucose--hexose-1-phosphate uridylyltransferase: KMW28_08880, KMW28_27510.
(4) UDP-alpha-D-galactose <=> UDP-glucose. UDP-glucose <=> UDP-alpha-D-galactose (R00291, EC 5.1.3.2). Catalysed by UDP-glucose 4-epimerase: galE (KMW28_14530), galE (KMW28_27515).

## Further reactions
  UDP-alpha-D-galactose <=> UDP-alpha-D-galactofuranose (R00505, EC 5.4.99.9). Catalysed by UDP-galactopyranose mutase: glf (KMW28_02095).
  2-Dehydro-3-deoxy-D-galactonate => 2-Dehydro-3-deoxy-6-phospho-D-galactonate. ATP + 2-Dehydro-3-deoxy-D-galactonate <=> ADP + 2-Dehydro-3-deoxy-6-phospho-D-galactonate (R03387, EC 2.7.1.58). Catalysed by 2-dehydro-3-deoxygalactonokinase: KMW28_27605, KMW28_27700.
  D-Tagatose 6-phosphate <=> D-Tagatose 1,6-bisphosphate. D-Tagatose 6-phosphate + ATP <=> D-Tagatose 1,6-bisphosphate + ADP (R03236, EC 2.7.1.11). Catalysed by 6-phosphofructokinase 1: KMW28_16090, pfkA (KMW28_19665).
  D-Tagatose 6-phosphate <=> D-Tagatose 1,6-bisphosphate. CTP + D-Tagatose 6-phosphate <=> CDP + D-Tagatose 1,6-bisphosphate (R03237, EC 2.7.1.11). Catalysed by 6-phosphofructokinase 1: KMW28_16090, pfkA.
  D-Tagatose 6-phosphate <=> D-Tagatose 1,6-bisphosphate. UTP + D-Tagatose 6-phosphate <=> UDP + D-Tagatose 1,6-bisphosphate (R03238, EC 2.7.1.11). Catalysed by 6-phosphofructokinase 1: KMW28_16090, pfkA.
  D-Tagatose 6-phosphate <=> D-Tagatose 1,6-bisphosphate. ITP + D-Tagatose 6-phosphate <=> IDP + D-Tagatose 1,6-bisphosphate (R03239, EC 2.7.1.11). Catalysed by 6-phosphofructokinase 1: KMW28_16090, pfkA.
  Lactose => alpha-D-Glucose + D-Galactose. Lactose + H2O <=> alpha-D-Glucose + D-Galactose (R01678, EC 3.2.1.23). Catalysed by beta-galactosidase: KMW28_06420, KMW28_08855, KMW28_08870, KMW28_19145, KMW28_19250, KMW28_22060, KMW28_22445, KMW28_22505, KMW28_22585, KMW28_23280, KMW28_23300, KMW28_23375, KMW28_23385, KMW28_23590, KMW28_23680, KMW28_25180, KMW28_25410, KMW28_25705, KMW28_27650, KMW28_27775, KMW28_27800, KMW28_28075, KMW28_28115, KMW28_23745.
  alpha-D-Glucose <=> alpha-D-Glucose 6-phosphate. ATP + alpha-D-Glucose <=> ADP + alpha-D-Glucose 6-phosphate (R01786, EC 2.7.1.2). Catalysed by glucokinase: KMW28_11530, KMW28_19480, KMW28_19490, KMW28_20680.
  Galactan => D-Galactose. Galactan + H2O <=> D-Galactose + Galactan (R01105, EC 3.2.1.23). Catalysed by beta-galactosidase: KMW28_06420, KMW28_08855, KMW28_08870, KMW28_19145, KMW28_19250, KMW28_22060, KMW28_22445, KMW28_22505, KMW28_22585, KMW28_23280, KMW28_23300, KMW28_23375, KMW28_23385, KMW28_23590, KMW28_23680, KMW28_25180, KMW28_25410, KMW28_25705, KMW28_27650, KMW28_27775, KMW28_27800, KMW28_28075, KMW28_28115, KMW28_23745; beta-galactosidase: KMW28_22360, KMW28_23520, KMW28_25710, KMW28_27780.
  alpha-D-Galactosyl-(1->3)-1D-myo-inositol <=> D-Galactose + myo-Inositol. alpha-D-Galactosyl-(1->3)-1D-myo-inositol + H2O <=> myo-Inositol + D-Galactose (R01194, EC 3.2.1.22). Catalysed by alpha-galactosidase: KMW28_21835, KMW28_24155, KMW28_24495.
  Raffinose => Sucrose. Raffinose + H2O <=> D-Galactose + Sucrose (R01103, EC 3.2.1.22). Catalysed by alpha-galactosidase: KMW28_21835, KMW28_24155, KMW28_24495.
  Sucrose => D-Glucose + D-Fructose. Sucrose + H2O <=> D-Fructose + D-Glucose (R00801, EC 3.2.1.20). Catalysed by alpha-glucosidase: KMW28_13400, KMW28_21290.
  Melibiose => D-Galactose + D-Glucose. Melibiose + H2O <=> D-Galactose + D-Glucose (R01101, EC 3.2.1.22). Catalysed by alpha-galactosidase: KMW28_21835, KMW28_24155, KMW28_24495.
  Stachyose => D-Galactose + Raffinose. Stachyose + H2O <=> Raffinose + D-Galactose (R03634, EC 3.2.1.22). Catalysed by alpha-galactosidase: KMW28_21835, KMW28_24155, KMW28_24495.
  D-Gal alpha 1->6D-Gal alpha 1->6D-Glucose => Melibiose + D-Galactose. D-Gal alpha 1->6D-Gal alpha 1->6D-Glucose + H2O <=> D-Galactose + Melibiose (R05549, EC 3.2.1.22). Catalysed by alpha-galactosidase: KMW28_21835, KMW28_24155, KMW28_24495.
  D-Glucose 1-phosphate <=> alpha-D-Glucose 6-phosphate (R00959, EC 5.4.2.2). Catalysed by phosphoglucomutase: KMW28_13970.
  3-beta-D-Galactosyl-sn-glycerol <=> Glycerol + D-Galactose. 3-beta-D-Galactosyl-sn-glycerol + H2O <=> D-Galactose + Glycerol (R01104, EC 3.2.1.22). Catalysed by alpha-galactosidase: KMW28_21835, KMW28_24155, KMW28_24495.
  Epimelibiose <=> D-Mannose + D-Galactose. Epimelibiose + H2O <=> D-Mannose + D-Galactose (R01329, EC 3.2.1.22). Catalysed by alpha-galactosidase: KMW28_21835, KMW28_24155, KMW28_24495.
  Melibiitol <=> D-Sorbitol + D-Galactose. Melibiitol + H2O <=> D-Sorbitol + D-Galactose (R02926, EC 3.2.1.22). Catalysed by alpha-galactosidase: KMW28_21835, KMW28_24155, KMW28_24495.

## Modules complete in this genome
  Galactose degradation, Leloir pathway, galactose => alpha-D-glucose-1P (M00632)
  UDP-Gal biosynthesis, Gal => UDP-Gal (M00554)
  UDP-Galf biosynthesis, UDP-Glc => UDP-Galf (M01004)
